Lipoic acid metabolism - Formosa sp. Hel1_33_131
KEGG pathway for00785
Organism: Formosa sp. Hel1_33_131 (Prokaryotes > Bacteria > Bacteroidota > Formosa)
Derived from the reference map by orthology, which does not show that the pathway is active here.
Class: Metabolism > Metabolism of cofactors and vitamins

Pyruvate oxidation, pyruvate => acetyl-CoA (module M00307, complete in this genome)
(1) Pyruvate + Thiamin diphosphate => 2-(alpha-Hydroxyethyl)thiamine diphosphate. Pyruvate + Thiamin diphosphate <=> 2-(alpha-Hydroxyethyl)thiamine diphosphate + CO2 (R00014, EC 1.2.4.1). Catalysed by pyruvate dehydrogenase E1 component subunit alpha: FORMB_18090; pyruvate dehydrogenase E1 component subunit beta: FORMB_09930.
(2) 2-(alpha-Hydroxyethyl)thiamine diphosphate + Enzyme N6-(lipoyl)lysine <=> [Dihydrolipoyllysine-residue acetyltransferase] S-acetyldihydrolipoyllysine + Thiamin diphosphate (R03270, EC 1.2.4.1). Catalysed by pyruvate dehydrogenase E1 component subunit alpha: FORMB_18090; pyruvate dehydrogenase E1 component subunit beta: FORMB_09930.
(3) [Dihydrolipoyllysine-residue acetyltransferase] S-acetyldihydrolipoyllysine => Acetyl-CoA + Enzyme N6-(dihydrolipoyl)lysine. Acetyl-CoA + Enzyme N6-(dihydrolipoyl)lysine <=> CoA + [Dihydrolipoyllysine-residue acetyltransferase] S-acetyldihydrolipoyllysine (R02569, EC 2.3.1.12). Catalysed by pyruvate dehydrogenase E2 component (dihydrolipoyllysine-residue acetyltransferase): FORMB_18080.
- Alternative to steps 1-3: Pyruvate => Acetyl-CoA. Pyruvate + CoA + NAD+ <=> Acetyl-CoA + CO2 + NADH + H+ (R00209, EC 1.2.1.104). Catalysed by pyruvate dehydrogenase E1 component subunit alpha: FORMB_18090; pyruvate dehydrogenase E1 component subunit beta: FORMB_09930; dihydrolipoyl dehydrogenase: FORMB_01040, FORMB_01250; pyruvate dehydrogenase E2 component (dihydrolipoyllysine-residue acetyltransferase): FORMB_18080.
(4) Enzyme N6-(dihydrolipoyl)lysine <=> Enzyme N6-(lipoyl)lysine. Enzyme N6-(dihydrolipoyl)lysine + NAD+ <=> Enzyme N6-(lipoyl)lysine + NADH + H+ (R07618, EC 1.8.1.4). Catalysed by dihydrolipoyl dehydrogenase: FORMB_01040, FORMB_01250.

Lipoic acid biosynthesis, plants and bacteria, octanoyl-ACP => dihydrolipoyl-E2/H (module M00881, complete in this genome)
(1) Octanoyl-[acp] => [Lipoyl-carrier protein E2]-N6-octanoyl-L-lysine. Octanoyl-[acp] + Lipoyl-carrier protein E2 <=> [Lipoyl-carrier protein E2]-N6-octanoyl-L-lysine + Acyl-carrier protein (R12427, EC 2.3.1.181). Catalysed by lipoyl(octanoyl) transferase: FORMB_17510.
(2) [Lipoyl-carrier protein E2]-N6-octanoyl-L-lysine => Enzyme N6-(dihydrolipoyl)lysine. [Lipoyl-carrier protein E2]-N6-octanoyl-L-lysine + [Fe-S] cluster scaffold protein carrying a [4Fe-4S]2+ cluster + 2 S-Adenosyl-L-methionine + 2 Reduced [2Fe-2S] ferredoxin + 8 H+ <=> Enzyme N6-(dihydrolipoyl)lysine + [Fe-S] cluster scaffold protein + 2 Hydrogen sulfide + 4 Fe2+ + 2 L-Methionine + 2 5'-Deoxyadenosine + 2 Oxidized [2Fe-2S] ferredoxin (R12423, EC 2.8.1.8). Catalysed by lipoyl synthase: FORMB_05820.
(3) From the substrate of step 1: Octanoyl-[acp] => [Glycine cleavage system H]-N6-octanoyl-L-lysine. Octanoyl-[acp] + Glycine cleavage system H <=> [Glycine cleavage system H]-N6-octanoyl-L-lysine + Acyl-carrier protein (R12428, EC 2.3.1.181). Catalysed by lipoyl(octanoyl) transferase: FORMB_17510.
(4) [Glycine cleavage system H]-N6-octanoyl-L-lysine => Dihydrolipoylprotein. [Glycine cleavage system H]-N6-octanoyl-L-lysine + [Fe-S] cluster scaffold protein carrying a [4Fe-4S]2+ cluster + 2 S-Adenosyl-L-methionine + 2 Reduced [2Fe-2S] ferredoxin + 8 H+ <=> Dihydrolipoylprotein + [Fe-S] cluster scaffold protein + 2 Hydrogen sulfide + 4 Fe2+ + 2 L-Methionine + 2 5'-Deoxyadenosine + 2 Oxidized [2Fe-2S] ferredoxin (R12424, EC 2.8.1.8). Catalysed by lipoyl synthase: FORMB_05820.

Glycine cleavage system (module M00621, complete in this genome)
(1) Glycine + Lipoylprotein <=> [Protein]-S8-aminomethyldihydrolipoyllysine + CO2 (R03425, EC 1.4.4.2). Catalysed by glycine cleavage system P protein (glycine dehydrogenase): FORMB_07650.
(2) [Protein]-S8-aminomethyldihydrolipoyllysine + Tetrahydrofolate <=> Dihydrolipoylprotein + 5,10-Methylenetetrahydrofolate + Ammonia (R04125, EC 2.1.2.10). Catalysed by glycine cleavage system T protein (aminomethyltransferase): FORMB_26020.
(3) Dihydrolipoylprotein <=> Lipoylprotein. Dihydrolipoylprotein + NAD+ <=> Lipoylprotein + NADH + H+ (R03815, EC 1.8.1.4). Catalysed by dihydrolipoyl dehydrogenase: FORMB_01040, FORMB_01250.
(4) From the substrate of step 2: Glycine + Tetrahydrofolate => Ammonia + 5,10-Methylenetetrahydrofolate. Glycine + Tetrahydrofolate + NAD+ <=> 5,10-Methylenetetrahydrofolate + Ammonia + CO2 + NADH + H+ (R01221, EC 1.4.1.27). Catalysed by glycine cleavage system P protein (glycine dehydrogenase): FORMB_07650; dihydrolipoyl dehydrogenase: FORMB_01040, FORMB_01250; glycine cleavage system T protein (aminomethyltransferase): FORMB_26020; glycine cleavage system H protein: FORMB_15140.

Further reactions
- 2-Oxoglutarate + Thiamin diphosphate => 3-Carboxy-1-hydroxypropyl-ThPP. 2-Oxoglutarate + Thiamin diphosphate <=> 3-Carboxy-1-hydroxypropyl-ThPP + CO2 (R00621, EC 1.2.4.2). Catalysed by 2-oxoglutarate dehydrogenase E1 component: FORMB_14770.
- 3-Carboxy-1-hydroxypropyl-ThPP + Enzyme N6-(lipoyl)lysine <=> [Dihydrolipoyllysine-residue succinyltransferase] S-succinyldihydrolipoyllysine + Thiamin diphosphate (R03316, EC 1.2.4.2). Catalysed by 2-oxoglutarate dehydrogenase E1 component: FORMB_14770.
- Links Thiamin diphosphate + 3-Methyl-2-oxobutanoic acid and 2-Methyl-1-hydroxypropyl-ThPP. 3-Methyl-2-oxobutanoic acid + Thiamin diphosphate <=> 2-Methyl-1-hydroxypropyl-ThPP + CO2 (R07599, EC 1.2.4.4). Catalysed by 2-oxoisovalerate dehydrogenase E1 component: FORMB_22840.
- Links 2-Methyl-1-hydroxypropyl-ThPP + Enzyme N6-(lipoyl)lysine and Thiamin diphosphate + [Dihydrolipoyllysine-residue (2-methylpropanoyl)transferase] S-(2-methylpropanoyl)dihydrolipoyllysine. 2-Methyl-1-hydroxypropyl-ThPP + Enzyme N6-(lipoyl)lysine <=> [Dihydrolipoyllysine-residue (2-methylpropanoyl)transferase] S-(2-methylpropanoyl)dihydrolipoyllysine + Thiamin diphosphate (R07600, EC 1.2.4.4). Catalysed by 2-oxoisovalerate dehydrogenase E1 component: FORMB_22840.
- Links Thiamin diphosphate + 4-Methyl-2-oxopentanoate and 3-Methyl-1-hydroxybutyl-ThPP. 4-Methyl-2-oxopentanoate + Thiamin diphosphate <=> 3-Methyl-1-hydroxybutyl-ThPP + CO2 (R07601, EC 1.2.4.4). Catalysed by 2-oxoisovalerate dehydrogenase E1 component: FORMB_22840.
- Links 3-Methyl-1-hydroxybutyl-ThPP + Enzyme N6-(lipoyl)lysine and Thiamin diphosphate + [Dihydrolipoyllysine-residue (2-methylpropanoyl)transferase] S-(3-methylbutanoyl)dihydrolipoyllysine. 3-Methyl-1-hydroxybutyl-ThPP + Enzyme N6-(lipoyl)lysine <=> [Dihydrolipoyllysine-residue (2-methylpropanoyl)transferase] S-(3-methylbutanoyl)dihydrolipoyllysine + Thiamin diphosphate (R07602, EC 1.2.4.4). Catalysed by 2-oxoisovalerate dehydrogenase E1 component: FORMB_22840.
- Links Thiamin diphosphate + (S)-3-Methyl-2-oxopentanoic acid and 2-Methyl-1-hydroxybutyl-ThPP. (S)-3-Methyl-2-oxopentanoic acid + Thiamin diphosphate <=> 2-Methyl-1-hydroxybutyl-ThPP + CO2 (R07603, EC 1.2.4.4). Catalysed by 2-oxoisovalerate dehydrogenase E1 component: FORMB_22840.
- Links 2-Methyl-1-hydroxybutyl-ThPP + Enzyme N6-(lipoyl)lysine and Thiamin diphosphate + [Dihydrolipoyllysine-residue (2-methylpropanoyl)transferase] S-(2-methylbutanoyl)dihydrolipoyllysine. 2-Methyl-1-hydroxybutyl-ThPP + Enzyme N6-(lipoyl)lysine <=> [Dihydrolipoyllysine-residue (2-methylpropanoyl)transferase] S-(2-methylbutanoyl)dihydrolipoyllysine + Thiamin diphosphate (R07604, EC 1.2.4.4). Catalysed by 2-oxoisovalerate dehydrogenase E1 component: FORMB_22840.
- [Dihydrolipoyllysine-residue succinyltransferase] S-glutaryldihydrolipoyllysine => Enzyme N6-(dihydrolipoyl)lysine + Glutaryl-CoA. Glutaryl-CoA + Enzyme N6-(dihydrolipoyl)lysine <=> CoA + [Dihydrolipoyllysine-residue succinyltransferase] S-glutaryldihydrolipoyllysine (R02571, EC 2.3.1.61). Catalysed by 2-oxoglutarate dehydrogenase E2 component (dihydrolipoamide succinyltransferase): FORMB_03740, FORMB_14780.
- [Dihydrolipoyllysine-residue succinyltransferase] S-succinyldihydrolipoyllysine => Succinyl-CoA + Enzyme N6-(dihydrolipoyl)lysine. Succinyl-CoA + Enzyme N6-(dihydrolipoyl)lysine <=> CoA + [Dihydrolipoyllysine-residue succinyltransferase] S-succinyldihydrolipoyllysine (R02570, EC 2.3.1.61). Catalysed by 2-oxoglutarate dehydrogenase E2 component (dihydrolipoamide succinyltransferase): FORMB_03740, FORMB_14780.

Modules complete in this genome
- Glycine cleavage system (M00621)
- Pyruvate oxidation, pyruvate => acetyl-CoA (M00307)
- Lipoic acid biosynthesis, plants and bacteria, octanoyl-ACP => dihydrolipoyl-E2/H (M00881)
